A KEGG organism pathway
Organism: Thermoanaerobacter wiegelii (Prokaryotes > Bacteria > Clostridia > Thermoanaerobacter)
Derived from the reference map by orthology, which does not show that the pathway is active here.

Reactions
* L-Selenocysteine => L-Alanine + Hydrogen selenide. L-Selenocysteine + Reduced acceptor <=> Hydrogen selenide + L-Alanine + Acceptor (R03599, EC 4.4.1.16). Catalysed by cysteine desulfurase / selenocysteine lyase: Thewi_0424, Thewi_2630.
* Selenohomocysteine => L-Selenomethionine. Selenohomocysteine + 5-Methyltetrahydropteroyltri-L-glutamate <=> L-Selenomethionine + Tetrahydropteroyltri-L-glutamate (R09365, EC 2.1.1.13). Catalysed by 5-methyltetrahydrofolate--homocysteine methyltransferase: Thewi_1765.
* L-Selenomethionine => Methaneselenol. L-Selenomethionine + H2O <=> Methaneselenol + Ammonia + 2-Oxobutanoate (R04770, EC 4.4.1.11). Catalysed by methionine-gamma-lyase: Thewi_1511, Thewi_1526.
* L-Selenomethionine => Selenomethionyl-tRNA(Met). ATP + L-Selenomethionine + tRNA(Met) <=> AMP + Diphosphate + Selenomethionyl-tRNA(Met) (R04773, EC 6.1.1.10). Catalysed by methionyl-tRNA synthetase: Thewi_0121.
* Selenite => Hydrogen selenide. Hydrogen selenide + 3 NADP+ + 3 H2O <=> Selenite + 3 NADPH + 5 H+ (R03596, EC 1.8.1.9). Catalysed by thioredoxin reductase (NADPH): Thewi_2202.
* Methylselenic acid => Methaneselenol. 2 NADPH + 2 H+ + Methylselenic acid <=> 2 NADP+ + 2 H2O + Methaneselenol (R09372, EC 1.8.1.9). Catalysed by thioredoxin reductase (NADPH): Thewi_2202.

Name of this pathway: Selenocompound metabolism - Thermoanaerobacter wiegelii
KEGG pathway twi00450
Class: Metabolism > Metabolism of other amino acids
